Activation of caspases through apoptosome-mediated cleavage

Organism: Bos taurus
Source: Reactome R-BTA-111459; GO: apoptotic signaling pathway (GO:0097190)

Inferred computationally, by protein orthology, from the curated human pathway; names of forms and residue numbers follow that pathway's proteins.

Part of: Cytochrome c-mediated apoptotic response

PMID: 9390557, 9922454

Steps (the source gives no order):

(1) Cleavage of Procaspase-7 by the apoptosome
Inputs: ATP + CASP7(2-303) dimer
Outputs: ADP + Caspase-7
Location: cytosol
Enzyme or catalyst: Apoptosome, cysteine-type endopeptidase activity (active unit: Cleaved Caspase-9) (EC 3.4.22.-)
Inhibited by: XIAP
Where:
  CASP7(2-303) dimer = complex of 2 CASP7(2-303)
  Caspase-7 = complex of 2 CASP7(24-198):CASP7(207-303)
  CASP7(24-198):CASP7(207-303) = complex of CASP7(24-198), CASP7(207-303)
  Apoptosome = complex of 2 Cleaved Caspase-9, 7 APAF1:CYCS
  Cleaved Caspase-9 = complex of CASP9(331-416), CASP9(?-315)
  APAF1:CYCS = complex of APAF1, CYCS
PMID: 11701129, 12824163, 11752425, 16916640, 9922454
Follows, from another pathway: Cleavage of Procaspase‑9 to caspase‑9 (in Formation of apoptosome)
Leads on, in another pathway, to: Caspase-7 translocates to the nucleus (in Apoptotic cleavage of cellular proteins); Caspase-mediated cleavage of GAS2 (in Caspase-mediated cleavage of cytoskeletal proteins); XIAP binds CASP7 (in SMAC, XIAP-regulated apoptotic response); Caspase-mediated cleavage of FADK 1 (in Apoptotic cleavage of cellular proteins); Caspase-mediated cleavage of vimentin at DSVD (85) (in Caspase-mediated cleavage of cytoskeletal proteins)

(2) Cleavage of Procaspase-3 by the apoptosome
Inputs: CASP3(1-277) dimer + ATP
Outputs: Caspase-3 + ADP
Location: cytosol
Enzyme or catalyst: Apoptosome, cysteine-type endopeptidase activity (active unit: Cleaved Caspase-9) (EC 3.4.22.-)
Inhibited by: XIAP
Where:
  CASP3(1-277) dimer = complex of 2 CASP3(1-277)
  Caspase-3 = complex of 2 CASP3(29-175):CASP3(176-277)
  CASP3(29-175):CASP3(176-277) = complex of CASP3(29-175), CASP3(176-277)
PMID: 9390557, 23650375, 10206961, 9922454
Follows, from another pathway: Cleavage of Procaspase‑9 to caspase‑9 (in Formation of apoptosome)
Leads on, in another pathway, to: Caspase-mediated cleavage of MASK (in Apoptotic cleavage of cellular proteins); Caspase-mediated cleavage of PKC theta (in Apoptotic cleavage of cellular proteins); Caspase mediated cleavage of beta-catenin (in Apoptotic cleavage of cell adhesion proteins); CASP3 cleaves GSDME (in Pyroptosis); Caspase-mediated cleavage of alpha adducin (in Caspase-mediated cleavage of cytoskeletal proteins); XIAP binds CASP3 (in SMAC, XIAP-regulated apoptotic response); Caspase-mediated cleavage of Desmoglein 2 (in Apoptotic cleavage of cell adhesion proteins); Caspase-mediated cleavage of Rock-1 (in Apoptotic cleavage of cellular proteins); Translocation of caspase-3 to the nucleus (in Apoptosis induced DNA fragmentation); Caspase-mediated cleavage of Etk (in Apoptotic cleavage of cellular proteins); Caspase-mediated cleavage of Desmoglein 3 (in Apoptotic cleavage of cell adhesion proteins); Caspase-mediated cleavage of GAS2 (in Caspase-mediated cleavage of cytoskeletal proteins); Caspase-mediated cleavage of E-Cadherin (in Apoptotic cleavage of cell adhesion proteins); Caspase-mediated cleavage of vimentin at DSVD (85) (in Caspase-mediated cleavage of cytoskeletal proteins); Caspase mediated cleavage of C-IAP1 (in Apoptotic cleavage of cellular proteins); Caspase 3-mediated cleavage of PKC delta (in Apoptotic cleavage of cellular proteins); Caspase-mediated cleavage of farnesyltransferase/geranyl- geranyltransferase subunit alpha (in Apoptotic cleavage of cellular proteins); Caspase mediated cleavage of alpha-II-Fodrin (in Caspase-mediated cleavage of cytoskeletal proteins); Caspase mediated cleavage of APC (in Apoptotic cleavage of cellular proteins); Caspase mediated cleavage of HIP-55 (in Caspase-mediated cleavage of cytoskeletal proteins); Caspase-mediated cleavage of Acinus (in Apoptotic cleavage of cellular proteins); Caspase-mediated cleavage of gelsolin (in Caspase-mediated cleavage of cytoskeletal proteins); Caspase-mediated cleavage of Desmoglein 1 (in Apoptotic cleavage of cell adhesion proteins)

Members (6): APAF1, CASP3, CASP7, CASP9, CYCS, XIAP